Organism: Bos taurus

Ligands in cell-cell communication lists:
NPY (Pro-neuropeptide Y): listed by ConnectomeDB2025; inferred from the human pair; PMID 15885496
PRLH (Prolactin-releasing peptide): listed by ConnectomeDB2025; inferred from the human pair; PMID 11030716, 9607765

Receptor: PRLHR
Protein name: Prolactin-releasing peptide receptor